Pyridoxal 5'-phosphate biosynthesis in Ureibacillus chungkukjangi

Class: Cofactor biosynthesis. Proteins placed by automatic annotation (unreviewed entries).

Member: pyridoxal 5'-phosphate synthase (glutamine hydrolyzing) (EC 4.3.3.6). Genes: pdxS (BJ095_1407, A0A318TS80)
  aldehydo-D-ribose 5-phosphate + D-glyceraldehyde 3-phosphate + L-glutamine = pyridoxal 5'-phosphate + L-glutamate + phosphate + 3 H2O + H(+) [RHEA:31507]
Member: pyridoxal 5'-phosphate synthase (glutamine hydrolyzing) (EC 4.3.3.6); glutaminase (EC 3.5.1.2). Genes: pdxT (BJ095_1408, A0A318TF76)
  aldehydo-D-ribose 5-phosphate + D-glyceraldehyde 3-phosphate + L-glutamine = pyridoxal 5'-phosphate + L-glutamate + phosphate + 3 H2O + H(+) [RHEA:31507]
  L-glutamine + H2O = L-glutamate + NH4(+) [RHEA:15889]
